Organism: Pardalotus punctatus. Proteins placed by automatic annotation (unreviewed entries).

Sub-pathway: acetoacetate and fumarate from L-phenylalanine
Step 1 of 6: phenylalanine 4-monooxygenase (EC 1.14.16.1). Genes: Pah (PARPUN_R04743, A0A7L3IEG3)
  (6R)-L-erythro-5,6,7,8-tetrahydrobiopterin + L-phenylalanine + O2 = (4aS,6R)-4a-hydroxy-L-erythro-5,6,7,8-tetrahydrobiopterin + L-tyrosine [RHEA:20273]
Step 2 of 6: tyrosine transaminase (EC 2.6.1.5); aromatic-amino-acid transaminase (EC 2.6.1.57). Genes: Tat (PARPUN_R08708, A0A7L3IGW0)
  L-tyrosine + 2-oxoglutarate = 3-(4-hydroxyphenyl)pyruvate + L-glutamate [RHEA:15093]
Step 4 of 6: homogentisate 1,2-dioxygenase (EC 1.13.11.5). Genes: Hgd (PARPUN_R01699, A0A7L3ISL7)
  homogentisate + O2 = 4-maleylacetoacetate + H(+) [RHEA:15449]
Step 5 of 6: maleylacetoacetate isomerase (EC 5.2.1.2); glutathione transferase (EC 2.5.1.18). Genes: Gstz1 (PARPUN_R11679, A0A7L3I7Y5)
  4-maleylacetoacetate = 4-fumarylacetoacetate [RHEA:14817]
  RX + glutathione = an S-substituted glutathione + a halide anion + H(+) [RHEA:16437]
Step 6 of 6: fumarylacetoacetase (EC 3.7.1.2). Genes: Fah (PARPUN_R11555, A0A7L3HUN3)
  4-fumarylacetoacetate + H2O = acetoacetate + fumarate + H(+) [RHEA:10244]

Pathway: L-phenylalanine degradation (amino-acid degradation) in Pardalotus punctatus.
